A KEGG organism pathway
Organism: Chryseoglobus sp. 28M-23 (Prokaryotes > Bacteria > Actinomycetota > Microcella)
Derived from the reference map by orthology, which does not show that the pathway is active here.
Only part of this genome's gene assignments is listed here.

[Reactions]
* Decaprenol phosphate + UDP-N-acetyl-D-glucosamine => GlcNAc-pyrophosphoryldecaprenol. UDP-N-acetyl-D-glucosamine + Decaprenol phosphate <=> UMP + GlcNAc-pyrophosphoryldecaprenol (R12075, EC 2.7.8.35). Catalysed by UDP-GlcNAc:undecaprenyl-phosphate/decaprenyl-phosphate GlcNAc-1-phosphate transferase: IE160_04505.
* GlcNAc-pyrophosphoryldecaprenol + dTDP-L-rhamnose => Rhamnosyl-N-acetyl-glucosaminyl-decaprenyl diphosphate. dTDP-L-rhamnose + GlcNAc-pyrophosphoryldecaprenol <=> dTDP + Rhamnosyl-N-acetyl-glucosaminyl-decaprenyl diphosphate (R12077, EC 2.4.1.289). Catalysed by N-acetylglucosaminyl-diphospho-decaprenol L-rhamnosyltransferase: IE160_09945.

The pathway described above: Arabinogalactan biosynthesis - Mycobacterium - Chryseoglobus sp. 28M-23
KEGG pathway chre00572
Class: Metabolism > Glycan biosynthesis and metabolism
